Ribosome 30S subunit in Wielerella bovis 08LB461

Genome GCF_022354425.1 (Betaproteobacteria); 17 of 21 orthologous groups present.

- RpsA, Ribosomal protein S1 (COG0539): MIS33_RS02990 (WP_249443173.1, 556 aa)
- RpsB, Ribosomal protein S2 (COG0052): MIS33_RS00695 (WP_249447011.1, 242 aa)
- RpsC, Ribosomal protein S3 (COG0092): MIS33_RS00345 (WP_249451535.1, 233 aa)
- RpsD, Ribosomal protein S4 or related protein (COG0522): MIS33_RS00215 (WP_249442702.1, 206 aa)
- RpsE, Ribosomal protein S5 (COG0098): MIS33_RS00255 (WP_249446962.1, 172 aa)
- RpsF, Ribosomal protein S6 (COG0360): MIS33_RS07290 (WP_249441999.1, 124 aa)
- RpsG, Ribosomal protein S7 (COG0049): MIS33_RS10945 (WP_249443853.1, 157 aa)
- RpsH, Ribosomal protein S8 (COG0096): MIS33_RS00270 (WP_249446965.1, 130 aa)
- RpsI, Ribosomal protein S9 (COG0103): MIS33_RS11335 (WP_249442606.1, 130 aa)
- RpsJ, Ribosomal protein S10 (COG0051): MIS33_RS01375 (WP_249442884.1, 103 aa)
- RpsL, Ribosomal protein S12 (COG0048): MIS33_RS10950 (WP_002218431.1, 123 aa)
- RpsM, Ribosomal protein S13 (COG0099): MIS33_RS00225 (WP_249442703.1, 120 aa)
- RpsN, Ribosomal protein S14 (COG0199): MIS33_RS00275 (WP_249446966.1, 101 aa)
- RpsP, Ribosomal protein S16 (COG0228): MIS33_RS01895 (WP_249442970.1, 82 aa)
- RpsR, Ribosomal protein S18 (COG0238): MIS33_RS07300 (WP_249442001.1, 76 aa)
- RpsT, Ribosomal protein S20 (COG0268): MIS33_RS02635 (WP_249444517.1, 87 aa)
- RpsU, Ribosomal protein S21 (COG0828): MIS33_RS11485 (WP_249442630.1, 70 aa)
Not found in this genome: RpsK (COG0100), RpsO (COG0184), RpsQ (COG0186), RpsS (COG0185)
